# Protein homeostasis > ubiquitin-proteasome system > ubiquitin-fold protein conjugation > ubiquitin conjugation (ubiquitylation) > ubiquitin-ligase E3 activities > RBR-type E3 ligase activities > E3 ubiquitin ligase (RBR-Ariadne)

Organism: Avicennia marina
Source: MapMan bin assignment (PLAZA 5.0)

Genes assigned to this bin (6):
- MSTRG.20110
- MSTRG.24583
- MSTRG.16788
- MSTRG.9242
- MSTRG.21996
- MSTRG.18645

Identifier: 19.2.2.1.4.4.1
Parent bin: Protein homeostasis > ubiquitin-proteasome system > ubiquitin-fold protein conjugation > ubiquitin conjugation (ubiquitylation) > ubiquitin-ligase E3 activities > RBR-type E3 ligase activities
